Menaquinone biosynthesis in Thiomonas intermedia ATCC 15466

Genome GCF_002028405.1 (Betaproteobacteria); 5 of 12 orthologous groups present.

- MenH, 2-succinyl-6-hydroxy-2,4-cyclohexadiene-1-carboxylate synthase (COG0596; EC 4.2.99.20): BVH73_RS00245 (WP_079420182.1, 288 aa), BVH73_RS10815 (WP_079418567.1, 257 aa), BVH73_RS11915 (WP_079418950.1, 277 aa), BVH73_RS12290 (WP_079419069.1, 316 aa)
- MenE/FadK, O-succinylbenzoic acid-CoA ligase (COG0318; EC 6.2.1.26): BVH73_RS01705 (WP_079415558.1, 4145 aa), BVH73_RS09890 (WP_079418248.1, 567 aa), BVH73_RS10865 (WP_079418584.1, 555 aa), BVH73_RS14370 (WP_079419785.1, 548 aa), BVH73_RS14720 (WP_079419930.1, 547 aa), BVH73_RS15120 (WP_079420714.1, 515 aa)
- FadM, 1,4-dihydroxy-2-naphthoyl-CoA hydrolase (COG0824; EC 3.1.2.28): BVH73_RS11155 (WP_079418681.1, 160 aa), BVH73_RS13990 (WP_079419654.1, 147 aa)
- Add, 6-amino-6-deoxyfutalosine deaminase (COG1816; EC 3.5.4.40): BVH73_RS15005 (WP_154048510.1, 351 aa)
- MtnN, Futalosine hydrolase (COG0775; EC 3.2.2.26): BVH73_RS05070 (WP_079416665.1, 254 aa), BVH73_RS13255 (WP_079419381.1, 505 aa)
Not found in this genome: MenF (COG1169), MenD (COG1165), MenC (COG1441), MenB (COG0447), MenA (COG1575), MqnA (COG1427), MqnD (COG2107)
